One subsystem of AGORA2 Corynebacterium coyleae UMB0147 16933 8 1 1, a genome-scale metabolic model of Corynebacterium coyleae UMB0147 16933 8 1 1, version 2.01: 41 reactions and 23 genes.

reaction | equation | compartment | EC | gene rule | PMID
Adenylate Kinase | AMP + ATP ⇌ 2 ADP | cytosol | 2.7.4.3 | CYJ45_RS04545 | -
adenylate kinase (Inorganic triphosphate) | AMP + triphosphate(5-) ⇌ ADP + Diphosphate | cytosol | 2.7.4.3 | CYJ45_RS04545 | -
Adenylate Cyclase | ATP → 3,5-cyclic AMP(1-) + Diphosphate | cytosol | 4.6.1.1 | CYJ45_RS09730 or CYJ45_RS09730 | -
ADPribose Diphosphatase | ADPribose + H2O → AMP + 2 H+ + alpha-D-Ribose 5-phosphate | cytosol | 3.6.1.13 | CYJ45_RS03905 | -
Adenylosuccinate Synthase | L-aspartate + GTP + IMP → N6-(1,2-Dicarboxyethyl)-AMP + GDP + 2 H+ + phosphate | cytosol | 6.3.4.4 | CYJ45_RS08985 | -
AMP nucleosidase | AMP + H2O → Adenine + alpha-D-Ribose 5-phosphate | cytosol | 3.2.2.4 | CYJ45_RS06855 | -
3, 5-Bisphosphate Nucleotidase | H2O + adenosine 3,5-bismonophosphate(4-) → AMP + phosphate | cytosol | 3.1.3.7, 3.1.3.97 | - | -
Cytidylate Kinase (CMP) | ATP + CMP ⇌ ADP + CDP | cytosol | 2.7.4.14, 2.7.4.25 | CYJ45_RS03870 | -
Nucleoside-Diphosphate Kinase (ATP:CDP) | ATP + CDP ⇌ ADP + CTP | cytosol | 2.7.4.6 | CYJ45_RS07750 | -
Ribonucleoside-Diphosphate Reductase (CDP) | CDP + Reduced thioredoxin → dCDP + H2O + Oxidized thioredoxin | cytosol | 1.17.4.1 | (CYJ45_RS11495 or CYJ45_RS07420) and CYJ45_RS07415 and (CYJ45_RS11500 or CYJ45_RS07430) | -
Cytidylate Kinase (dCMP) | ATP + dCMP ⇌ ADP + dCDP | cytosol | 2.7.4.13, 2.7.4.14, 2.7.4.25 | CYJ45_RS03870 | -
Nucleoside-Diphosphate Kinase (ATP:dCDP) | ATP + dCDP ⇌ ADP + dCTP | cytosol | 2.7.4.6 | CYJ45_RS07750 | -
Deoxyguanylate Kinase (dGMP:ATP) | ATP + dGMP ⇌ ADP + dGDP | cytosol | 2.7.4.12, 2.7.4.13, 2.7.4.8 | CYJ45_RS03195 | -
Nucleoside-Diphosphate Kinase (ATP:dGDP) | ATP + dGDP ⇌ ADP + dGTP | cytosol | 2.7.4.6 | CYJ45_RS07750 | -
IMP Dehydrogenase | H2O + IMP + NAD+ → H+ + NADH + Xanthosine 5-phosphate | cytosol | 1.1.1.205 | CYJ45_RS04740 | -
GMP Synthase | ATP + L-glutamine + H2O + Xanthosine 5-phosphate → AMP + L-glutamate + GMP + 2 H+ + Diphosphate | cytosol | 6.3.5.2 | - | -
Guanylate Kinase (GMP:ATP) | ATP + GMP ⇌ ADP + GDP | cytosol | 2.7.4.8 | CYJ45_RS03195 | -
guanylate kinase (GMPdATP) | dATP + GMP ⇌ dADP + GDP | cytosol | 2.7.4.8 | CYJ45_RS03195 | -
Nucleoside-Diphosphate Kinase (ATP:dADP) | ATP + dADP ⇌ ADP + dATP | cytosol | 2.7.4.6 | CYJ45_RS07750 | -
ATP:AMP Phosphotransferase Ec:2.7.4.11 | ATP + dAMP(2-) ⇌ ADP + dADP | cytosol | 2.7.4.11 | CYJ45_RS04545 | -
5-Nucleotidase (GMP) | GMP + H2O → Guanosine + phosphate | cytosol | 3.1.3.5 | CYJ45_RS08775 or CYJ45_RS06620 | -
Guanosine ribohydrolase | Guanosine + H2O → Guanine + D-ribose | cytosol | 3.2.2.1 | CYJ45_RS00960 or CYJ45_RS06275 or CYJ45_RS02495 | -
5-Nucleotidase (XMP) | H2O + Xanthosine 5-phosphate → phosphate + xanthosine | cytosol | 3.1.3.5 | CYJ45_RS08775 or CYJ45_RS06620 | -
Xanthosine hydrolase | H2O + xanthosine → D-ribose + Xanthine | cytosol | 3.2.2.8 | CYJ45_RS00960 or CYJ45_RS02495 or CYJ45_RS06275 | -
Inosine hydrolase | H2O + Inosine → Hypoxanthine + D-ribose | cytosol | 3.2.2.8 | CYJ45_RS02495 or CYJ45_RS06275 or CYJ45_RS00960 | -
Nucleoside-Diphosphate Kinase (ATP:GDP) | ATP + GDP ⇌ ADP + GTP | cytosol | 2.7.4.6 | CYJ45_RS07750 | -
Nucleoside-Diphosphate Kinase (ATP:UDP) | ATP + UDP ⇌ ADP + UTP | cytosol | 2.7.4.6 | CYJ45_RS07750 | -
5-Nucleotidase (dAMP) | dAMP(2-) + H2O → 2-deoxyadenosine + phosphate | cytosol | 3.1.3.5, 3.1.3.89 | CYJ45_RS06620 or CYJ45_RS08775 | -
5-Nucleotidase (AMP) | AMP + H2O → Adenosine + phosphate | cytosol | 3.1.3.5 | CYJ45_RS08775 or CYJ45_RS06620 | -
5-Nucleotidase (dGMP) | dGMP + H2O → Deoxyguanosine + phosphate | cytosol | 3.1.3.5, 3.1.3.89 | CYJ45_RS06620 or CYJ45_RS08775 | -
Ribonucleoside-Diphosphate Reductase (ADP) | ADP + Reduced thioredoxin → dADP + H2O + Oxidized thioredoxin | cytosol | 1.17.4.1 | (CYJ45_RS11495 or CYJ45_RS07420) and (CYJ45_RS11500 or CYJ45_RS07430) and CYJ45_RS07415 | -
Ribonucleoside-Diphosphate Reductase (GDP) | GDP + Reduced thioredoxin → dGDP + H2O + Oxidized thioredoxin | cytosol | 1.17.4.1 | CYJ45_RS07415 and (CYJ45_RS07430 or CYJ45_RS11500) and (CYJ45_RS07420 or CYJ45_RS11495) | -
Ribonucleoside-Diphosphate Reductase (UDP) | Reduced thioredoxin + UDP → dUDP + H2O + Oxidized thioredoxin | cytosol | 1.17.4.1 | (CYJ45_RS11500 or CYJ45_RS07430) and CYJ45_RS07415 and (CYJ45_RS07420 or CYJ45_RS11495) | -
Nucleoside-Diphosphate Kinase (ATP:dUDP) | ATP + dUDP ⇌ ADP + dUTP | cytosol | 2.7.4.6 | CYJ45_RS07750 | -
Sulfate Adenylyltransferase | ATP + H+ + sulfate → 5-adenylyl sulfate(2-) + Diphosphate | cytosol | 2.7.7.4 | CYJ45_RS09185 or CYJ45_RS09180 | -
Thymidylate Synthase | dUMP + 5,10-Methylenetetrahydrofolate → 7,8-Dihydrofolate + dTMP | cytosol | 2.1.1.45 | CYJ45_RS02175 | -
DTMP Kinase | ATP + dTMP → ADP + dTDP | cytosol | 2.7.4.12, 2.7.4.13, 2.7.4.9 | CYJ45_RS05260 | -
Nucleoside-Diphosphate Kinase (ATP:dTDP) | ATP + dTDP ⇌ ADP + dTTP | cytosol | 2.7.4.6 | CYJ45_RS07750 | -
UMP Kinase | ATP + UMP ⇌ ADP + UDP | cytosol | 2.7.4.14, 2.7.4.22, 2.7.4.4 | - | -
ITPcytidine 5-phosphotransferase | Cytidine + ITP(3-) → CMP + H+ + IDP(3-) | cytosol | 2.7.4.14 | CYJ45_RS03870 | -
Nucleoside-Diphosphate Kinase (ATP:IDP) | ATP + IDP(3-) ⇌ ADP + ITP(3-) | cytosol | 2.7.4.6 | CYJ45_RS07750 | -

Genes: CYJ45_RS04545, CYJ45_RS09730, CYJ45_RS03905, CYJ45_RS08985, CYJ45_RS06855, CYJ45_RS03870, CYJ45_RS03195, CYJ45_RS05260, CYJ45_RS00960, CYJ45_RS06275, CYJ45_RS02495, CYJ45_RS04740, CYJ45_RS07750, CYJ45_RS08775, CYJ45_RS06620, CYJ45_RS11495, CYJ45_RS07420, CYJ45_RS11500, CYJ45_RS07430, CYJ45_RS07415, CYJ45_RS09185, CYJ45_RS09180, CYJ45_RS02175

Subsystem: Nucleotide interconversion